Fructose and mannose metabolism in Serratia proteamaculans (strain 568)
Subsystem of Path2Models BMID000000140805, a genome-scale metabolic model of Serratia proteamaculans (strain 568). It holds 25 reactions and 50 genes.
The model assigns no subsystems; reactions are grouped by the KEGG pathway of their KEGG reaction, so a group may be only a fragment of its pathway. Arrows are two-way because the pipeline did not curate directions.

reaction | equation | compartment | EC | gene rule | PMID
D-fructose-1,6-bisphosphate D-glyceraldehyde-3-phosphate-lyase (glycerone-phosphate-forming) | D-fructofuranose 1,6-bisphosphate(4-) <-> D-glyceraldehyde 3-phosphate + glycerone phosphate | intracellular | 4.1.2.13 | Spro_1033 or Spro_2255 or Spro_3568 or Spro_3944 or MetaCyc_GI55_1540_MONOMER or MetaCyc_GI55_2314_MONOMER or MetaCyc_GI55_2638_MONOMER or MetaCyc_GI55_3642_MONOMER or MetaCyc_GI55_4028_MONOMER | -
D-glyceraldehyde-3-phosphate aldose-ketose-isomerase | glycerone phosphate <-> D-glyceraldehyde 3-phosphate | intracellular | 5.3.1.1 | Spro_4805 or MetaCyc_GI55_4905_MONOMER | -
D-Fructose 1-phosphate D-glyceraldehyde-3-phosphate-lyase | D-glyceraldehyde + glycerone phosphate <-> D-fructofuranose 1-phosphate(2-) | intracellular | 4.1.2.13 | Spro_1033 or Spro_2255 or Spro_3568 or Spro_3944 or MetaCyc_GI55_1540_MONOMER or MetaCyc_GI55_2314_MONOMER or MetaCyc_GI55_2638_MONOMER or MetaCyc_GI55_3642_MONOMER or MetaCyc_GI55_4028_MONOMER | -
Protein-N(pai)-phosphohistidine:sugar N(pai)-phosphotransferase | 2 H(+) + Protein histidine + D-fructofuranose 1-phosphate(2-) <-> beta-D-fructofuranose + Protein N(pi)-phospho-L-histidine | intracellular | 2.7.1.69 | Spro_3228 or Spro_3230 | -
Protein-N(pai)-phosphohistidine:sugar N(pai)-phosphotransferase | 2 H(+) + Protein histidine + D-sorbitol-6-phosphate <-> D-mannitol + Protein N(pi)-phospho-L-histidine | intracellular | 2.7.1.69 | Spro_0072 | -
Protein-N(pai)-phosphohistidine:sugar N(pai)-phosphotransferase | 2 H(+) + D-mannopyranose 6-phosphate(2-) + Protein histidine <-> D-mannopyranose + Protein N(pi)-phospho-L-histidine | intracellular | 2.7.1.69 | Spro_2813 or Spro_2814 or Spro_2815 or Spro_4279 or Spro_4280 or Spro_4281 | -
Protein-N(pai)-phosphohistidine:sugar N(pai)-phosphotransferase | 2 H(+) + D-glucitol 6-phosphate + Protein histidine <-> D-glucitol + Protein N(pi)-phospho-L-histidine | intracellular | 2.7.1.69 | Spro_3569 or Spro_3570 or Spro_3571 | -
ATP:D-mannose 6-phosphotransferase | H(+) + D-mannopyranose 6-phosphate(2-) + ADP <-> D-mannopyranose + ATP | intracellular | 2.7.1.1, 2.7.1.7 | Spro_2813 or Spro_2814 or Spro_2815 or Spro_4279 or Spro_4280 or Spro_4281 | -
alpha-D-Glucose aldose-ketose-isomerase | alpha-D-glucose <-> beta-D-fructofuranose | intracellular | 5.3.1.5 | Spro_0098 | -
D-Fructose 2-phosphate phosphatase | H2O + beta-D-fructofuranose 2-phosphate(2-) <-> beta-D-fructofuranose + phosphate | intracellular | 3.1.3.- | Spro_3313 | -
ATP:D-fructose 6-phosphotransferase | H(+) + ADP + beta-D-fructofuranose 6-phosphate(2-) <-> beta-D-fructofuranose + ATP | intracellular | 2.7.1.1, 2.7.1.4 | Spro_1036 or Spro_4203 or MetaCyc_GI55_4288_MONOMER | -
ATP:D-fructose 1-phosphotransferase | H(+) + ADP + D-fructofuranose 1-phosphate(2-) <-> beta-D-fructofuranose + ATP | intracellular | 2.7.1.3 | Spro_3228 or Spro_3230 | -
ATP:D-fructose-1-phosphate 6-phosphotransferase | H(+) + D-fructofuranose 1,6-bisphosphate(4-) + ADP <-> ATP + D-fructofuranose 1-phosphate(2-) | intracellular | 2.7.1.56 | Spro_3229 or MetaCyc_GI55_2317_MONOMER or MetaCyc_GI55_3294_MONOMER | -
ATP:D-fructose-6-phosphate 1-phosphotransferase | H(+) + D-fructofuranose 1,6-bisphosphate(4-) + ADP <-> ATP + beta-D-fructofuranose 6-phosphate(2-) | intracellular | 2.7.1.11 | Spro_2258 or Spro_4807 or Spro_0464 or Spro_4799 or MetaCyc_GI55_2317_MONOMER or MetaCyc_GI55_4907_MONOMER | -
D-Fructose-1,6-bisphosphate 1-phosphohydrolase | H2O + D-fructofuranose 1,6-bisphosphate(4-) <-> beta-D-fructofuranose 6-phosphate(2-) + phosphate | intracellular | 3.1.3.11 | Spro_0464 or Spro_4799 or Spro_2258 or Spro_4807 or MetaCyc_GI55_487_MONOMER or MetaCyc_GI55_4899_MONOMER | -
D-Mannitol-1-phosphate:NAD+ 5-oxidoreductase | H(+) + NADH(2-) + beta-D-fructofuranose 6-phosphate(2-) <-> NAD(+) + D-sorbitol-6-phosphate | intracellular | 1.1.1.140, 1.1.1.17 | Spro_0073 or MetaCyc_GI55_3646_MONOMER | -
D-sorbitol-6-phosphate:NAD 2-oxidoreductase | H(+) + NADH(2-) + beta-D-fructofuranose 6-phosphate(2-) <-> D-glucitol 6-phosphate + NAD(+) | intracellular | 1.1.1.140 | Spro_3572 | -
D-mannose-6-phosphate aldose-ketose-isomerase | beta-D-fructofuranose 6-phosphate(2-) <-> D-mannopyranose 6-phosphate(2-) | intracellular | 5.3.1.8 | Spro_2277 or Spro_4282 or MetaCyc_GI55_2336_MONOMER | -
D-mannose 6-phosphate 1,6-phosphomutase | alpha-D-mannose 1-phosphate(2-) <-> D-mannopyranose 6-phosphate(2-) | intracellular | 5.4.2.8 | Spro_1600 or MetaCyc_GI55_1650_MONOMER | -
diphosphate:D-fructose-6-phosphate 1-phosphotransferase | H(+) + D-fructofuranose 1,6-bisphosphate(4-) + phosphate <-> diphosphate(3-) + beta-D-fructofuranose 6-phosphate(2-) | intracellular | 2.7.1.90 | Spro_0464 or Spro_2258 or Spro_4799 or Spro_4807 | -
GTP:alpha-D-mannose-1-phosphate guanylyltransferase | H(+) + GTP + alpha-D-mannose 1-phosphate(2-) <-> diphosphate(3-) + GDP-alpha-D-mannose | intracellular | 2.7.7.13 | Spro_1599 or MetaCyc_GI55_1649_MONOMER | -
GDP:D-mannose-1-phosphate guanylyltransferase | H(+) + GDP-alpha-D-mannose + phosphate <-> H(+) + GDP(2-) + alpha-D-mannose 1-phosphate(2-) | intracellular | 2.7.7.22 | Spro_1599 or MetaCyc_GI55_1649_MONOMER | -
GDP-mannose:3-phosphoglycerate 3-a-D-mannosyltransferase | H(+) + 2-(alpha-D-mannosyl)-3-phosphonatoglycerate(3-) + GDP(2-) <-> H(+) + 3-phospho-D-glycerate + GDP-alpha-D-mannose | intracellular | 2.4.1.217 | - | -
alpha-D-mannosyl-3-phosphoglycerate phosphohydrolase | 2-(alpha-D-mannosyl)-D-glycerate + phosphate <-> 2-(alpha-D-mannosyl)-3-phosphonatoglycerate(3-) + H2O | intracellular | 3.1.3.70 | Spro_2341 or MetaCyc_GI55_2400_MONOMER | -
R02438 | L-rhamnofuranose <-> L-rhamnopyranose | intracellular | - | - | -

Genes: Spro_1033, Spro_2255, Spro_3568, Spro_3944, MetaCyc_GI55_1540_MONOMER, MetaCyc_GI55_2314_MONOMER, MetaCyc_GI55_2638_MONOMER, MetaCyc_GI55_3642_MONOMER, MetaCyc_GI55_4028_MONOMER, Spro_4805, MetaCyc_GI55_4905_MONOMER, Spro_2258, Spro_4807, Spro_0464, Spro_4799, MetaCyc_GI55_2317_MONOMER, MetaCyc_GI55_4907_MONOMER, MetaCyc_GI55_487_MONOMER, MetaCyc_GI55_4899_MONOMER, Spro_3228, Spro_3230, Spro_0098, Spro_3313, Spro_0072, Spro_2813, Spro_2814, Spro_2815, Spro_4279, Spro_4280, Spro_4281, Spro_1036, Spro_4203, MetaCyc_GI55_4288_MONOMER, Spro_0073, MetaCyc_GI55_3646_MONOMER, Spro_2277, Spro_4282, MetaCyc_GI55_2336_MONOMER, Spro_1600, MetaCyc_GI55_1650_MONOMER, Spro_1599, MetaCyc_GI55_1649_MONOMER, Spro_3572, Spro_3569, Spro_3570, Spro_3571, Spro_3229, MetaCyc_GI55_3294_MONOMER, Spro_2341, MetaCyc_GI55_2400_MONOMER